Pathway: Galactose metabolism - Neobacillus drentensis
KEGG pathway ndt00052
Organism: Neobacillus drentensis (Prokaryotes > Bacteria > Bacilli > Neobacillus)
The steps and any description are KEGG's general ones. This genome's genes are matched to them by orthology.
Class: Metabolism > Carbohydrate metabolism

Galactose degradation, Leloir pathway, galactose => alpha-D-glucose-1P (module M00632, complete in this genome)
Step 1: D-Galactose <=> alpha-D-Galactose (R10619, EC 5.1.3.3). Catalysed by aldose 1-epimerase: L1999_24100, L1999_02660.
Step 2: alpha-D-Galactose => alpha-D-Galactose 1-phosphate. ATP + alpha-D-Galactose <=> ADP + alpha-D-Galactose 1-phosphate (R01092, EC 2.7.1.6). Catalysed by galactokinase: L1999_02650.
Step 3: alpha-D-Galactose 1-phosphate + UDP-glucose <=> UDP-alpha-D-galactose + D-Glucose 1-phosphate. UDP-glucose + alpha-D-Galactose 1-phosphate <=> D-Glucose 1-phosphate + UDP-alpha-D-galactose (R00955, EC 2.7.7.12). Catalysed by UDPglucose--hexose-1-phosphate uridylyltransferase: galT (L1999_02655).
Step 4: UDP-alpha-D-galactose <=> UDP-glucose. UDP-glucose <=> UDP-alpha-D-galactose (R00291, EC 5.1.3.2). Catalysed by UDP-glucose 4-epimerase: galE (L1999_26270), galE (L1999_03570).

Further reactions
  D-Galactonate => 2-Dehydro-3-deoxy-D-galactonate. D-Galactonate <=> 2-Dehydro-3-deoxy-D-galactonate + H2O (R03033, EC 4.2.1.6). Catalysed by galactonate dehydratase: dgoD (L1999_07215).
  2-Dehydro-3-deoxy-D-galactonate => 2-Dehydro-3-deoxy-6-phospho-D-galactonate. ATP + 2-Dehydro-3-deoxy-D-galactonate <=> ADP + 2-Dehydro-3-deoxy-6-phospho-D-galactonate (R03387, EC 2.7.1.58). Catalysed by 2-dehydro-3-deoxygalactonokinase: L1999_07210.
  D-Tagatose 6-phosphate <=> D-Tagatose 1,6-bisphosphate. D-Tagatose 6-phosphate + ATP <=> D-Tagatose 1,6-bisphosphate + ADP (R03236, EC 2.7.1.11). Catalysed by 6-phosphofructokinase 1: pfkA (L1999_23060).
  D-Tagatose 6-phosphate <=> D-Tagatose 1,6-bisphosphate. CTP + D-Tagatose 6-phosphate <=> CDP + D-Tagatose 1,6-bisphosphate (R03237, EC 2.7.1.11). Catalysed by 6-phosphofructokinase 1: pfkA.
  D-Tagatose 6-phosphate <=> D-Tagatose 1,6-bisphosphate. UTP + D-Tagatose 6-phosphate <=> UDP + D-Tagatose 1,6-bisphosphate (R03238, EC 2.7.1.11). Catalysed by 6-phosphofructokinase 1: pfkA.
  D-Tagatose 6-phosphate <=> D-Tagatose 1,6-bisphosphate. ITP + D-Tagatose 6-phosphate <=> IDP + D-Tagatose 1,6-bisphosphate (R03239, EC 2.7.1.11). Catalysed by 6-phosphofructokinase 1: pfkA.
  Lactose => alpha-D-Glucose + D-Galactose. Lactose + H2O <=> alpha-D-Glucose + D-Galactose (R01678, EC 3.2.1.23). Catalysed by beta-galactosidase: L1999_06595, L1999_07065, L1999_17110, L1999_17150, L1999_17360, L1999_18000, L1999_18020, L1999_26930, L1999_29070, L1999_01510; evolved beta-galactosidase subunit alpha: L1999_14560.
  alpha-D-Glucose <=> alpha-D-Glucose 6-phosphate. ATP + alpha-D-Glucose <=> ADP + alpha-D-Glucose 6-phosphate (R01786, EC 2.7.1.2). Catalysed by glucokinase: L1999_10960.
  Galactan => D-Galactose. Galactan + H2O <=> D-Galactose + Galactan (R01105, EC 3.2.1.23). Catalysed by beta-galactosidase: L1999_06595, L1999_07065, L1999_17110, L1999_17150, L1999_17360, L1999_18000, L1999_18020, L1999_26930, L1999_29070, L1999_01510; beta-galactosidase: L1999_10575, L1999_17265, L1999_28225, L1999_02640, L1999_03465.
  alpha-D-Galactosyl-(1->3)-1D-myo-inositol <=> D-Galactose + myo-Inositol. alpha-D-Galactosyl-(1->3)-1D-myo-inositol + H2O <=> myo-Inositol + D-Galactose (R01194, EC 3.2.1.22). Catalysed by alpha-galactosidase: L1999_09425, L1999_14290; alpha-galactosidase: L1999_04035, L1999_10825, L1999_24505, L1999_26925, L1999_02815.
  Raffinose => Sucrose. Raffinose + H2O <=> D-Galactose + Sucrose (R01103, EC 3.2.1.22). Catalysed by alpha-galactosidase: L1999_09425, L1999_14290; alpha-galactosidase: L1999_04035, L1999_10825, L1999_24505, L1999_26925, L1999_02815.
  Sucrose => D-Glucose + D-Fructose. Sucrose + H2O <=> D-Fructose + D-Glucose (R00801, EC 3.2.1.10, 3.2.1.20, 3.2.1.26). Catalysed by oligo-1,6-glucosidase: L1999_13345; alpha-glucosidase: L1999_04130; beta-fructofuranosidase: L1999_03185.
  Raffinose => Melibiose. Raffinose + H2O <=> Melibiose + D-Fructose (R02410, EC 3.2.1.26). Catalysed by beta-fructofuranosidase: L1999_03185.
  Melibiose => D-Galactose + D-Glucose. Melibiose + H2O <=> D-Galactose + D-Glucose (R01101, EC 3.2.1.22). Catalysed by alpha-galactosidase: L1999_09425, L1999_14290; alpha-galactosidase: L1999_04035, L1999_10825, L1999_24505, L1999_26925, L1999_02815.
  Stachyose => D-Galactose + Raffinose. Stachyose + H2O <=> Raffinose + D-Galactose (R03634, EC 3.2.1.22). Catalysed by alpha-galactosidase: L1999_09425, L1999_14290; alpha-galactosidase: L1999_04035, L1999_10825, L1999_24505, L1999_26925, L1999_02815.
  Stachyose => D-Gal alpha 1->6D-Gal alpha 1->6D-Glucose. Stachyose + H2O <=> D-Gal alpha 1->6D-Gal alpha 1->6D-Glucose + D-Fructose (R03635, EC 3.2.1.26). Catalysed by beta-fructofuranosidase: L1999_03185.
  D-Gal alpha 1->6D-Gal alpha 1->6D-Glucose => Melibiose + D-Galactose. D-Gal alpha 1->6D-Gal alpha 1->6D-Glucose + H2O <=> D-Galactose + Melibiose (R05549, EC 3.2.1.22). Catalysed by alpha-galactosidase: L1999_09425, L1999_14290; alpha-galactosidase: L1999_04035, L1999_10825, L1999_24505, L1999_26925, L1999_02815.
  D-Glucose 1-phosphate <=> UDP-glucose. UTP + D-Glucose 1-phosphate <=> Diphosphate + UDP-glucose (R00289, EC 2.7.7.9). Catalysed by UTP--glucose-1-phosphate uridylyltransferase: galU (L1999_24710), galU (L1999_26260), galU (L1999_27775), L1999_03205.
  D-Glucose 1-phosphate <=> alpha-D-Glucose 6-phosphate (R00959, EC 5.4.2.2). Catalysed by phosphoglucomutase: L1999_05595.
  3-beta-D-Galactosyl-sn-glycerol <=> Glycerol + D-Galactose. 3-beta-D-Galactosyl-sn-glycerol + H2O <=> D-Galactose + Glycerol (R01104, EC 3.2.1.22). Catalysed by alpha-galactosidase: L1999_09425, L1999_14290; alpha-galactosidase: L1999_04035, L1999_10825, L1999_24505, L1999_26925, L1999_02815.
  Epimelibiose <=> D-Mannose + D-Galactose. Epimelibiose + H2O <=> D-Mannose + D-Galactose (R01329, EC 3.2.1.22). Catalysed by alpha-galactosidase: L1999_09425, L1999_14290; alpha-galactosidase: L1999_04035, L1999_10825, L1999_24505, L1999_26925, L1999_02815.
  Melibiitol <=> D-Sorbitol + D-Galactose. Melibiitol + H2O <=> D-Sorbitol + D-Galactose (R02926, EC 3.2.1.22). Catalysed by alpha-galactosidase: L1999_09425, L1999_14290; alpha-galactosidase: L1999_04035, L1999_10825, L1999_24505, L1999_26925, L1999_02815.

Compounds on the reference map, across all species
UDP-glucose; D-Glucose; UDP-alpha-D-galactose; D-Fructose 6-phosphate; Sucrose; D-Fructose; D-Glucose 1-phosphate; Glycerone phosphate; Glycerol; D-Glyceraldehyde 3-phosphate; D-Galactose; myo-Inositol; D-Mannose; Lactose; alpha-D-Glucose; alpha-D-Galactose 1-phosphate; Raffinose; D-Glyceraldehyde; alpha-D-Glucose 6-phosphate; D-Sorbitol; D-Tagatose; D-Galactonate; alpha-D-Galactose; D-Tagatose 6-phosphate; D-Galactose 6-phosphate; N-Acetyl-D-galactosamine; 2-Dehydro-3-deoxy-D-galactonate; alpha-D-Galactosyl-(1->3)-1D-myo-inositol; 2-Dehydro-3-deoxy-6-phospho-D-galactonate; Stachyose; Galactitol; D-Galactosamine; D-Galactono-1,5-lactone; D-Galactono-1,4-lactone; UDP-alpha-D-galactofuranose; D-Tagatose 1,6-bisphosphate; Lactose 6'-phosphate; Melibiitol; Epimelibiose; 3-beta-D-Galactosyl-sn-glycerol; Melibiose; D-Gal alpha 1->6D-Gal alpha 1->6D-Glucose; Galactan; Galactitol 1-phosphate; N-Acetyl-D-galactosamine 6-phosphate; D-Galactosamine 6-phosphate

Modules complete in this genome
  Galactose degradation, Leloir pathway, galactose => alpha-D-glucose-1P (M00632)
  UDP-Gal biosynthesis, Gal => UDP-Gal (M00554)

Related pathways
  Glycolysis / Gluconeogenesis; Pentose phosphate pathway; Pentose and glucuronate interconversions; Fructose and mannose metabolism; Amino sugar and nucleotide sugar metabolism
